Organism: Arabidopsis thaliana. PlantSEED functional roles with their genes and reactions.

3-hydroxyacyl-[acyl-carrier-protein] dehydratase, FabZ form (EC 4.2.1.59) [plastid]
  genes: AT5G10160, AT2G22230
  R-3-hydroxy-cis-vaccenoyl-ACPs <=> H2O + a cis-vaccen-2-enoyl-[acp]
  (R)-3-Hydroxydecanoyl-[acyl-carrier protein] <=> H2O + Trans-D2-decenoyl-ACPs
  R-3-Hydroxypalmitoyl-ACPs <=> H2O + H+ + (2E)-Hexadecenoyl-[acp]
  D-3-Hydroxydodecanoyl-[acp] <=> H2O + (2E)-Dodecenoyl-[acp]
  3-Hydroxy-octanoyl-ACPs <=> H2O + (2E)-Octenoyl-[acp]
  D-3-Hydroxyhexanoyl-[acp] <=> H2O + (2E)-Hexenoyl-[acp]
  Beta-3-hydroxybutyryl-ACPs <=> H2O + Crotonyl-ACPs
  HMA <=> H2O + (2E)-Tetradecenoyl-[acp]
  R-3-hydroxystearoyl-ACPs <=> H2O + (2E)-Octadecenoyl-[acp]
  localisation of AT5G10160: SUBA: MS plastid multiple results; PPDB: plastid, curated and targetP. Predotar: plastid; WolfPsort: chlo: 11, mito: 3; Has signal peptide
  localisation of AT2G22230: SUBA: MS plastid multiple results; nucleous 2 results; PPDB: plastid, curated, in house experiments and targetP. Predotar: plastid and elsewhere; WolfPsort: chlo: 13; Has signal peptide (PMID:19101548)
3-oxoacyl-[acyl-carrier protein] reductase (EC 1.1.1.100) [plastid]
  genes: AT1G24360
  NADP + (R)-3-Hydroxydecanoyl-[acyl-carrier protein] <=> NADPH + H+ + 3-oxodecanoyl-acp
  NADP + R-3-hydroxy-cis-vaccenoyl-ACPs <=> NADPH + H+ + 3-oxo-cis-vaccenoyl-ACPs
  NADPH + H+ + Acetoacetyl-ACP <=> NADP + Beta-3-hydroxybutyryl-ACPs
  NADP + D-3-Hydroxydodecanoyl-[acp] <=> NADPH + 3-oxododecanoyl-acp
  NADP + R-3-hydroxystearoyl-ACPs <=> NADPH + H+ + 3-Oxostearoyl-[acp]
  NADP + D-3-Hydroxyhexanoyl-[acp] <=> NADPH + 3-Oxohexanoyl-[acp]
  NADP + 3-Hydroxy-octanoyl-ACPs <=> NADPH + H+ + 3-oxooctanoyl-acp
  NADP + HMA <=> NADPH + 3-oxotetradecanoyl-acp
  NADP + R-3-Hydroxypalmitoyl-ACPs <=> NADPH + H+ + 3-oxohexadecanoyl-acp
  localisation of AT1G24360: SUBA: MS plastid multiple results; PPDB: plastid, curated, in house experiments and targetP. Predotar: mito and elsewhere; WolfPsort: chlo: 7.5, cyto: 5, chlo_mito: 4.5; No signal peptide (PMID:1575676)
Oleoyl-[acyl carrier protein] thioesterase (EC 3.1.2.14) [plastid]
  genes: FATB (AT1G08510), AT4G13050, FaTA (AT3G25110)
  H2O + H+ + Oleoyl-ACPs <=> Oleate + ACP
  H2O + Cis-vaccenoyl-ACPs <=> H+ + ACP + (Z)-11-octadecenoic acid
  localisation of AT1G08510: PPDB: curated and target P plastid; Predotar: plastid and elsewhere; WolfPsort: chlo: 13; No signal peptide (PMID:12061798)
  localisation of AT3G25110: PPDB: target P plastid; Predotar: mito and elsewhere; WolfPsort: chlo: 12, nucl: 1; No signal peptide (PMID:12061798)
  localisation of AT4G13050: SUBA: MS plastid 1 result; PPDB: plastid, targetP. Predotar: elsewhere and plastid; WolfPsort: chlo: 6, mito: 4, cyto: 3; No signal peptide (PMID:22002626)
Putative acyl-ACP desaturase, Palmitoyl-ACP 9-desaturase (EC 1.14.19.-) [cytosol]
  genes: FTM1 (AT1G43800)
  O2 + Palmitoyl-ACP + Donor-H2 <=> 2 H2O + Acceptor + Palmitoleoyl-ACPs
3-oxoacyl-[acyl-carrier-protein] synthase, KASII (EC 2.3.1.179) [plastid]
  genes: FAB1 (AT1G74960)
  2 H+ + Malonyl-CoA + Palmitoyl-ACP <=> CoA + CO2 + 3-Oxostearoyl-[acp]
  localisation of AT1G74960: SUBA: MS plastid multiple results; PPDB: plastid, curated, in house experiments and targetP. Predotar: plastid and elsewhere; WolfPsort: chlo: 10, vacu: 2, nucl: 1; Has signal peptide (PMID:18506098)

PlantSEED subsystem: Unsaturated Fatty Acid biosynthesis.
Class: Fatty acids
MetaCyc pathways covered: palmitoleate biosynthesis II (plants and bacteria); cis-vaccenate biosynthesis